Protein homeostasis > ubiquitin-proteasome system > ubiquitin-fold protein conjugation > ubiquitin conjugation (ubiquitylation) > ubiquitin receptor regulatory protein (DA1)
Quercus lobata, MapMan bin assignment (PLAZA 5.0)

Identifier: 19.2.2.1.6
Parent bin: Protein homeostasis > ubiquitin-proteasome system > ubiquitin-fold protein conjugation > ubiquitin conjugation (ubiquitylation)

Genes assigned to this bin (5):
LOC115994429, LOC115994430, DA1, DAR2, LOC115994432
